Tmem9b
Organism: Mus musculus (translated from human by orthology)
Evidence: text mining, prediction, high-throughput screens or automatic expansion of pathway diagrams; not curated as such by hand
Identifier: Q9JJR8
Protein name: Transmembrane protein 9B

Text-mined or predicted regulation:
- Transcription factors without a cited paper, each regulates transcription of Tmem9b: Ctcf, E2f4, Ets1, Stat1, Tfap2c [PAZAR, DoRothEA confidence D]; Egr1 [JASPAR, PAZAR, DoRothEA confidence C]